Organism: Stenotrophomonas terrae. Proteins placed by automatic annotation (unreviewed entries).

Sub-pathway: pyridoxal 5'-phosphate from pyridoxine 5'-phosphate
Step 1 of 1: pyridoxal 5'-phosphate synthase (EC 1.4.3.5). Genes: pdxH (ABB27_14225, A0A0R0CJ73)
  pyridoxine 5'-phosphate + O2 = pyridoxal 5'-phosphate + H2O2 [RHEA:15149]
  pyridoxamine 5'-phosphate + O2 + H2O = pyridoxal 5'-phosphate + H2O2 + NH4(+) [RHEA:15817]

Pathway: pyridoxal 5'-phosphate salvage (cofactor metabolism) in Stenotrophomonas terrae.
